L-isoleucine biosynthesis in Natronorubrum sulfidifaciens JCM 14089

Class: Amino-acid biosynthesis. Proteins placed by automatic annotation (unreviewed entries).

Sub-pathway: L-isoleucine from 2-oxobutanoate
Step 1 of 4: acetolactate synthase (EC 2.2.1.6). Genes: C495_03927 (L9WDE3)
  2 pyruvate + H(+) = (2S)-2-acetolactate + CO2 [RHEA:25249]
Step 2 of 4: ketol-acid reductoisomerase (NADP(+)) (EC 1.1.1.86); ketol-acid reductoisomerase [NAD(P)(+)] (EC 1.1.1.383); ketol-acid reductoisomerase (NAD(+)) (EC 1.1.1.382). Genes: ilvC (C495_03917, L9WD08)
  (2R)-2,3-dihydroxy-3-methylbutanoate + NADP(+) = (2S)-2-acetolactate + NADPH + H(+) [RHEA:22068]
  (2R,3R)-2,3-dihydroxy-3-methylpentanoate + NADP(+) = (S)-2-ethyl-2-hydroxy-3-oxobutanoate + NADPH + H(+) [RHEA:13493]
  (2R)-2,3-dihydroxy-3-methylbutanoate + NAD(+) = (2S)-2-acetolactate + NADH + H(+) [RHEA:30627]
Step 3 of 4: dihydroxy-acid dehydratase (EC 4.2.1.9). Genes: ilvD (C495_15813, L9VYH1)
  (2R,3R)-2,3-dihydroxy-3-methylpentanoate = (S)-3-methyl-2-oxopentanoate + H2O [RHEA:27694]
  (2R)-2,3-dihydroxy-3-methylbutanoate = 3-methyl-2-oxobutanoate + H2O [RHEA:24809]
Step 4 of 4: branched-chain-amino-acid transaminase (EC 2.6.1.42). Genes: ilvE (C495_02990, L9WG26)
  L-leucine + 2-oxoglutarate = 4-methyl-2-oxopentanoate + L-glutamate [RHEA:18321]
  L-isoleucine + 2-oxoglutarate = (S)-3-methyl-2-oxopentanoate + L-glutamate [RHEA:24801]
  L-valine + 2-oxoglutarate = 3-methyl-2-oxobutanoate + L-glutamate [RHEA:24813]

Not placed at a step:
Other members. Genes: C495_03922 (L9WDL7), C495_04437 (L9WDQ7)
